One subsystem of 138851.4 (emmamglass/ProbioticsAndWomensHealth), a genome-scale metabolic model of Treponema parvum: 4 reactions and 3 genes.
The model file names no subsystems; reactions are grouped by the subsystem or pathway that their identifiers have in BiGG, VMH, KEGG or MetaCyc, so a group may be only a fragment of its pathway.
Gene identifiers with a prefix, such as asx:CDL62_01385, appear to be sequence matches in KEGG and can belong to other species.

1. Cytosol Aminopeptidase, EC 3.4.11.1, 3.4.11.2, 3.4.11.23
   R-S-Cysteinylglycine + H2O <=> R-S-Alanine + Glycine  (cytosol)
   Genes: asx:CDL62_01385

2. L-cysteinylglycine dipeptidase, EC 3.4.11.1, 3.4.11.2, 3.4.11.23
   Cys-Gly + H2O <=> L-Cysteine + Glycine  (cytosol)
   Genes: asx:CDL62_01385

3. Isocitrate Dehydrogenase (Nadp+), EC 1.1.1.42
   NADP + Isocitrate => NADPH + CO2 + 2-Oxoglutarate  (cytosol)
   Genes: tbe:Trebr_0920

4. Glutathione Reductase (Nadph), EC 1.6.4.2, 1.8.1.7
   Oxidized glutathione + NADPH + H+ <=> NADP + 2 GSH  (cytosol)
   Genes: llm:llmg_2331

Subsystem: Glutathione metabolism